Propanoate metabolism - Halorubrum ruber
KEGG pathway hss00640
Organism: Halorubrum ruber (Prokaryotes > Archaea > Methanobacteriota > Halorubrum)
The steps and any description are KEGG's general ones. This genome's genes are matched to them by orthology.
Class: Metabolism > Carbohydrate metabolism

[Propanoyl-CoA metabolism, propanoyl-CoA => succinyl-CoA (module M00741, complete in this genome)]
Step 1: Propanoyl-CoA => (S)-Methylmalonyl-CoA. ATP + Propanoyl-CoA + HCO3- <=> ADP + Orthophosphate + (S)-Methylmalonyl-CoA (R01859, EC 6.4.1.3). Catalysed by acetyl-CoA/propionyl-CoA/long-chain acyl-CoA carboxylase, biotin carboxylase, biotin carboxyl carrier protein: J7656_02495; acetyl-CoA/propionyl-CoA carboxylase carboxyl transferase subunit: J7656_02480; acetyl-CoA/propionyl-CoA carboxylase, PccX subunit: J7656_02485.
Step 2: (S)-Methylmalonyl-CoA <=> (R)-Methylmalonyl-CoA. (R)-Methylmalonyl-CoA <=> (S)-Methylmalonyl-CoA (R02765, EC 5.1.99.1). Catalysed by methylmalonyl-CoA/ethylmalonyl-CoA epimerase: mce (J7656_09065).
Step 3: (R)-Methylmalonyl-CoA <=> Succinyl-CoA (R00833, EC 5.4.99.2). Catalysed by methylmalonyl-CoA mutase, N-terminal domain: J7656_09055, J7656_11095; methylmalonyl-CoA mutase, C-terminal domain: J7656_13495.

[Further reactions]
* (Z)-But-2-ene-1,2,3-tricarboxylate <=> (2S,3R)-3-Hydroxybutane-1,2,3-tricarboxylate. (2S,3R)-3-Hydroxybutane-1,2,3-tricarboxylate <=> (Z)-But-2-ene-1,2,3-tricarboxylate + H2O (R04425, EC 4.2.1.99). Catalysed by aconitate hydratase A / 2-methylisocitrate dehydratase: J7656_00650.
* (2S,3R)-3-Hydroxybutane-1,2,3-tricarboxylate <=> Succinate. (2S,3R)-3-Hydroxybutane-1,2,3-tricarboxylate <=> Pyruvate + Succinate (R00409, EC 4.1.3.30). Catalysed by isocitrate/methylisocitrate lyase: aceA (J7656_06700).
* Propanoyl-CoA <=> Propionyladenylate. Propionyladenylate + CoA <=> AMP + Propanoyl-CoA (R00926, EC 6.2.1.1). Catalysed by acetyl-CoA synthetase: J7656_08355, acs (J7656_08820).
* Propionyladenylate <=> Propanoate. ATP + Propanoate <=> Diphosphate + Propionyladenylate (R01354, EC 6.2.1.1). Catalysed by acetyl-CoA synthetase: J7656_08355, acs.
* Propanoate <=> Propanoyl-CoA. ATP + Propanoate + CoA <=> ADP + Orthophosphate + Propanoyl-CoA (R00920, EC 6.2.1.13). Catalysed by acetate---CoA ligase (ADP-forming): J7656_14250.
* Propanoyl-CoA => 2-Oxobutanoate. 2 Oxidized ferredoxin + 2-Oxobutanoate + CoA <=> 2 Reduced ferredoxin + Propanoyl-CoA + CO2 + 2 H+ (R01199, EC 1.2.7.1). Catalysed by pyruvate ferredoxin oxidoreductase alpha subunit: J7656_11940; pyruvate ferredoxin oxidoreductase beta subunit: J7656_11945.
* Enzyme N6-(dihydrolipoyl)lysine => Enzyme N6-(lipoyl)lysine. Enzyme N6-(dihydrolipoyl)lysine + NAD+ <=> Enzyme N6-(lipoyl)lysine + NADH + H+ (R07618, EC 1.8.1.4). Catalysed by dihydrolipoyl dehydrogenase: lpdA (J7656_00505).
* beta-Alanine <=> 3-Oxopropanoate. beta-Alanine + 2-Oxoglutarate <=> 3-Oxopropanoate + L-Glutamate (R00908, EC 2.6.1.19). Catalysed by 4-aminobutyrate aminotransferase: J7656_04010.
* Acetyl-CoA => Malonyl-CoA. ATP + Acetyl-CoA + HCO3- <=> ADP + Orthophosphate + Malonyl-CoA (R00742, EC 6.4.1.2). Catalysed by acetyl-CoA/propionyl-CoA/long-chain acyl-CoA carboxylase, biotin carboxylase, biotin carboxyl carrier protein: J7656_02495; acetyl-CoA/propionyl-CoA carboxylase carboxyl transferase subunit: J7656_02480; acetyl-CoA/propionyl-CoA carboxylase, PccX subunit: J7656_02485.
* Succinate <=> Succinyl-CoA. ATP + Succinate + CoA <=> ADP + Orthophosphate + Succinyl-CoA (R00405, EC 6.2.1.5). Catalysed by succinyl-CoA synthetase alpha subunit: sucD (J7656_08265); succinyl-CoA synthetase beta subunit: sucC (J7656_08260).
* Glycerone phosphate => Methylglyoxal. Glycerone phosphate <=> Methylglyoxal + Orthophosphate (R01016, EC 4.2.3.3). Catalysed by methylglyoxal synthase: J7656_08445.

[Modules complete in this genome]
* Propanoyl-CoA metabolism, propanoyl-CoA => succinyl-CoA (M00741)
